A KEGG organism pathway
Organism: Phyllobacterium pellucidum (Prokaryotes > Bacteria > Alphaproteobacteria > Phyllobacterium)
Projected from a reference pathway through KEGG orthologs, so not all of it need apply to this organism.
Only part of this genome's gene assignments is listed here.

Reaction sequence 1:
(1) L-Serine => O-Acetyl-L-serine. L-Serine + Acetyl-CoA <=> O-Acetyl-L-serine + CoA (R00586, EC 2.3.1.30). Catalysed by serine O-acetyltransferase: cysE (LLE51_010000).
(2) O-Acetyl-L-serine + Hydrogen sulfide => L-Cysteine. O-Acetyl-L-serine + Hydrogen sulfide <=> L-Cysteine + Acetate (R00897, EC 2.5.1.47). Catalysed by cysteine synthase: cysK (LLE51_013285).

Reaction sequence 2 (genes listed for only part of it):
(1) Sulfate <=> Adenylyl sulfate. ATP + Sulfate <=> Diphosphate + Adenylyl sulfate (R00529, EC 2.7.7.4). Catalysed by bifunctional enzyme CysN/CysC: cysN (LLE51_007560); sulfate adenylyltransferase subunit 2: cysD (LLE51_007555).
(2) Adenylyl sulfate => 3'-Phosphoadenylyl sulfate. ATP + Adenylyl sulfate <=> ADP + 3'-Phosphoadenylyl sulfate (R00509, EC 2.7.1.25). Catalysed by bifunctional enzyme CysN/CysC: cysN.
(3) 3'-Phosphoadenylyl sulfate => Sulfite. Thioredoxin + 3'-Phosphoadenylyl sulfate <=> Thioredoxin disulfide + Sulfite + Adenosine 3',5'-bisphosphate (R02021, EC 1.8.4.8). Catalysed by phosphoadenosine phosphosulfate reductase: LLE51_003320.
(4) Sulfite <=> Hydrogen sulfide. Reaction R00858 or R00859.

Further reactions:
  3-(Methylthio)propanoyl-CoA => 3-(Methylthio)acryloyl-CoA. 3-(Methylthio)propanoyl-CoA + Acceptor <=> 3-(Methylthio)acryloyl-CoA + Reduced acceptor (R11130, EC 1.3.99.41). Catalysed by 3-(methylsulfanyl)propanoyl-CoA dehydrogenase: LLE51_005595.
  3'-Phosphoadenylyl sulfate => Adenylyl sulfate. 3'-Phosphoadenylyl sulfate + H2O <=> Adenylyl sulfate + Orthophosphate (R00508, EC 3.1.3.7). Catalysed by 3'(2'), 5'-bisphosphate nucleotidase: cysQ (LLE51_007565).
  O-Succinyl-L-homoserine + Hydrogen sulfide => Succinate + L-Homocysteine. O-Succinyl-L-homoserine + Hydrogen sulfide <=> L-Homocysteine + Succinate (R01288, EC 2.5.1.-). Catalysed by O-succinylhomoserine sulfhydrylase: LLE51_005690.
  Thiosulfate => Sulfite. Thiosulfate + Cyanide ion <=> Sulfite + Thiocyanate (R01931, EC 2.8.1.1). Catalysed by thiosulfate/3-mercaptopyruvate sulfurtransferase: sseA (LLE51_012595).
  L-Homoserine => O-Succinyl-L-homoserine. Succinyl-CoA + L-Homoserine <=> CoA + O-Succinyl-L-homoserine (R01777, EC 2.3.1.46). Catalysed by homoserine O-succinyltransferase/O-acetyltransferase: metA (LLE51_017535).

Other genes on the map:
  cysT (LLE51_004245): sulfate/thiosulfate transport system permease protein [K02046]
  cysT (LLE51_014160): sulfate/thiosulfate transport system permease protein [K02046]
  LLE51_004250: sulfate ABC transporter substrate-binding protein [K23163]

The pathway described above: Sulfur metabolism - Phyllobacterium pellucidum
KEGG pathway pped00920
Class: Metabolism > Energy metabolism

Sulfur is an essential element for life and the metabolism of organic sulfur compounds plays an important role in the global sulfur cycle. Sulfur occurs in various oxidation states ranging from +6 in sulfate to -2 in sulfide (H2S). Sulfate reduction can occur in both an energy consuming assimilatory pathway and an energy producing dissimilatory pathway. The assimilatory pathway, which is found in a wide range of organisms, produces reduced sulfur compounds for the biosynthesis of S-containing amino acids and does not lead to direct excretion of sulfide. In the dissimilatory pathway, which is restricted to obligatory anaerobic bacterial and archaeal lineages, sulfate (or sulfur) is the terminal electron acceptor of the respiratory chain producing large quantities of inorganic sulfide. Both pathways start from the activation of sulfate by reaction with ATP to form adenylyl sulfate (APS). In the assimilatory pathway APS is converted to 3'-phosphoadenylyl sulfate (PAPS) and then reduced to sulfite, and sulfite is further reduced to sulfide by the assimilatory sulfite reductase. In the dissimilatory pathway APS is directly reduced to sulfite, and sulfite is further reduced to sulfide by the dissimilatory sulfite reductase. The capacity for oxidation of sulfur is quite widespread among bacteria and archaea, comprising phototrophs and chemolithoautotrophs. The SOX (sulfur-oxidation) system is a well-known sulfur oxidation pathway and is found in both photosynthetic and non-photosynthetic sulfur-oxidizing bacteria. Green sulfur bacteria and purple sulfur bacteria carry out anoxygenic photosynthesis with reduced sulfur compounds such as sulfide and elemental sulfur, as well as thiosulfate (in some species with the SOX system), as the electron donor for photoautotrophic growth. In some chemolithoautotrophic sulfur oxidizers (such as Thiobacillus denitrificans), it has been suggested that dissimilatory sulfur reduction enzymes operate in the reverse direction, forming a sulfur oxidation pathway from sulfite to APS and then to sulfate.

Modules complete in this genome:
  Cysteine biosynthesis, serine => cysteine (M00021)
